Georgenia yuyongxinii Z443

Carbohydrate-active enzymes of this genome, by CAZy family (locus or protein name [GenBank protein]).
Taxonomy ID: 2589797
Lineage: cellular organisms; Bacteria; Bacillati; Actinomycetota; Actinomycetes; Allobogoriellales; Allobogoriellaceae; Georgenia
Glycoside Hydrolases (GH) in 31 proteins; GlycosylTransferases (GT) in 43 proteins; Carbohydrate Esterases (CE) in 5 proteins; Carbohydrate-Binding Modules (CBM) in 8 proteins

GH1 (1): FE374_13330 [QDC25462.1]
GH2 (1): FE374_08985 (UidA) [QDC24730.1]
GH3 (4): FE374_00260 [QDC26421.1]; FE374_06290 [QDC26554.1]; FE374_10475 [QDC24976.1]; FE374_08940 [QDC24723.1]
GH4 (1): FE374_05870 [QDC24215.1]
GH13 (7): FE374_09245 [QDC26634.1]; FE374_17765 [QDC26207.1]; FE374_13270 (fragment) [QDC25451.1]; FE374_09270 [QDC24776.1]; FE374_08685 (TreY) [QDC24683.1]; FE374_11845 [QDC25206.1]; FE374_13275 (TreS) [QDC26725.1]
GH15 (4): FE374_02630 [QDC23670.1]; FE374_03350 [QDC23794.1]; FE374_13090 [QDC25422.1]; FE374_12595 [QDC25340.1]
GH43 (1): FE374_13755 [QDC25534.1]
GH63 (2): FE374_01245 [QDC26447.1]; FE374_01205 [QDC23428.1]
GH77 (1): FE374_05650 (MalQ) [QDC24181.1]
GH127 (1): FE374_14245 [QDC25611.1]
GH136 (1): FE374_15215 [QDC25780.1]
GH176 (1): FE374_08600 [QDC24667.1]
GH184 (1): FE374_04705 [QDC26514.1]
GT1 (3): FE374_00590 [QDC23327.1]; FE374_13655 [QDC25518.1]; FE374_00985 [QDC23392.1]
GT2 (12): FE374_14230 [QDC25608.1]; FE374_14175 [QDC25599.1]; FE374_14885 [QDC25722.1]; FE374_04095 [QDC23923.1]; FE374_14145 [QDC25594.1]; FE374_14110 [QDC25589.1]; FE374_04065 [QDC23917.1]; FE374_04100 [QDC23924.1]; FE374_09750 [QDC24858.1]; FE374_04085 (fragment) [QDC23921.1]; FE374_01340 [QDC23453.1]; FE374_18430 (fragment) [QDC26838.1]
GT4 (13): FE374_03975 [QDC23901.1]; FE374_09085 [QDC24747.1]; FE374_15380 [QDC26772.1]; FE374_08810 [QDC24699.1]; FE374_14480 [QDC25655.1]; FE374_07145 (GlgA) [QDC24430.1]; FE374_16990 [QDC26080.1]; FE374_03985 [QDC23903.1]; FE374_04015 [QDC23909.1]; FE374_14945 [QDC25734.1]; FE374_06950 [QDC24397.1]; FE374_01800 [QDC23529.1]; FE374_14075 [QDC25582.1]
GT4+GT4 (1): FE374_14165 [QDC25597.1]
GT20 (1): FE374_02275 [QDC23609.1]
GT28 (1): FE374_06590 (MurG) [QDC24335.1]
GT35 (1): FE374_13260 [QDC25450.1]
GT39 (1): FE374_03895 [QDC23887.1]
GT51 (2): FE374_01980 [QDC23557.1]; FE374_18895 [QDC26398.1]
GT119 (2): FE374_06585 [QDC24334.1]; FE374_00110 [QDC23250.1]
GTnc (6): FE374_04140 [QDC23932.1]; FE374_14060 [QDC25579.1]; FE374_14605 [QDC26754.1]; FE374_14435 [QDC25646.1]; FE374_14140 [QDC25593.1]; FE374_14455 [QDC25650.1]
CE4 (3): FE374_13815 [QDC25540.1]; FE374_14115 [QDC26746.1]; FE374_14920 [QDC25729.1]
CE9 (1): FE374_13335 [QDC25463.1]
CE14 (1): FE374_04285 (McA) [QDC26506.1]
CBM13 (1): FE374_01105 [QDC23413.1]
CBM48+GH13 (4): FE374_08680 (TreZ) [QDC24682.1]; FE374_13245 (GlgX) [QDC26724.1]; FE374_08690 (GlgX) [QDC24684.1]; FE374_13285 (GlgB) [QDC25453.1]
CBM50 (1): FE374_13700 [QDC25526.1]
CBM50+CBM50+CBM50+CBM50+GH23 (1): FE374_08445 [QDC26611.1]
CBMnc (1): FE374_11965 [QDC25227.1]